EMBL GEMs Haemophilus somnus 2336: Exchange and demand reactions
Organism: Haemophilus somnus 2336
195 reactions.

Boundary reactions, extracellular space, both ways: D-Glucose; H2O; H+; 2-Phosphoglycolate; D-Glycerate 2-phosphate; L-Leucine; L-alanine-D-glutamate-meso-2,6-diaminoheptanedioate; 3-Phospho-D-glycerate; 4-Hydroxyphenylacetaldehyde; L-Alanine; 4-Hydroxy-L-threonine; Chloride; L-alanine-D-glutamate-meso-2,6-diaminoheptanedioate-D-alanine; 5-Dehydro-D-gluconate; L-Arabinose; 4-Aminobutanoate; Acetoacetate; Acetaldehyde; Acetate; Choline; N-Acetyl-D-mannosamine; N-Acetylneuraminate; Cis-Aconitate; Phosphate; Adenosine; Ammonium; Adenine; Agmatine; L-Malate; D-Alanyl-D-alanine; L-Asparagine; L-Cysteine; D-Alanine; L-Glutamine; Glycine; L-Serine; L-Threonine; L-Arginine; D-Allose; Cys-Gly; Maltose; N-Acetyl-D-glucosamine(anhydrous)N-Acetylmuramic acid; D Arabinose; Fe3+; Ornithine; L-Aspartate; Potassium; L-Proline; Cellobiose; Methanol; Butyrate (n-C4:0); Calcium; N,N'-diacetylchitobiose; Citrate; L-Citrulline; Magnesium; Mn2+; Co2+; Zinc; Succinate; Formate; Cold adapted KDO(2)-lipid (A); CO2; Core oligosaccharide lipid A; Cu2+; Cu+; O2; L-Glutamate; Cytidine; Deoxyadenosine; Decanoate (n-C10:0); Deoxycytidine; Dodecanoate (n-C12:0); 2-Dehydro-3-deoxy-D-gluconate; Dihydroxyacetone; D-Lactate; Dimethyl sulfide; Dimethyl sulfoxide; Deoxyribose; D-Serine; Deoxyuridine; 1-deoxy-D-xylulose; Phosphoethanolamine KDO(2)-lipid (A); Hexadecanoate (n-C16:0); Hexadecenoate (n-C16:1); Octadecanoate (n-C18:0); Octadecenoate (n-C18:1); Tetradecanoate (n-C14:0); Ethanolamine; Ethanol; H2; Formaldehyde; Fe2+; Fe(III)hydroxamate; Fe(III)hydoxamate, unloaded; Enterochelin; Fe-enterobactin; Formamide; D-Fructose; D-Fructuronate; L-Fucose; Fumarate; Sn-Glycero-3-phosphocholine; Sn-Glycero-3-phosphoethanolamine; Glycerophosphoglycerol; Sn-Glycero-3-phospho-1-inositol; Glycerophosphoserine; D-Galactose; Beta D-Galactose; Galactitol; D-Glucosamine; Reduced glutathione; D-Gluconate; D-Glucuronate; Glycerol 3-phosphate; Glycine betaine; Glycerol 2-phosphate; (R)-Glycerate; Glycolate; Glycerol; Hydrogen peroxide; Hydrogen sulfide; Protoheme; L-Histidine; 4-Hydroxyphenylacetate; Hypoxanthine; Hexanoate (n-C6:0); Isocitrate; L-Idonate; L-Isoleucine; Indole; Myo-Inositol; KDO(2)-lipid IV(A); Lactose; L-alanine-L-glutamate; KDO(2)-lipid (A); L-Lactate; D-Mannose; Melibiose; L-Methionine; D-Mannitol; Molybdate; Nitrous oxide; Nicotinate; NMN; Nitrite; Nitrate; Nitric oxide; Uridine; Oxaloacetate.
Boundary reactions, extracellular space, both ways: Octanoate (n-C8:0); Phenylacetaldehyde; Phenylacetic acid; (R)-Pantothenate; Propanal; Propionate (n-C3:0); Phenylpropanoate; Phosphonate; L-Prolinylglycine; Putrescine; Pyridoxal; Pyruvate; Quinate; Sulfate; L-Tryptophan; L-Tyrosine; L-Valine; Raffinose; Spermidine; Urea; D-Ribose; D-Sorbitol; Sulfite; Sulfur; Sucrose; D-tartrate; Tetrathionate; Thiamin; Thymidine; Trimethylamine; Trimethylamine N-oxide; Trehalose; Thiosulfate; Tetradecenoate (n-C14:1); Tyramine; Uracil; Xanthine; Xanthosine; D-Xylose; L-Xylulose.
Boundary reactions, cytosol, leaves the system: 2-Octaprenyl-6-hydroxyphenol; 5'-deoxyribose; Bis-molybdopterin guanine dinucleotide; Lipoate (protein bound); (2R,4S)-2-methyl-2,3,3,4-tetrahydroxytetrahydrofuran.